Pathway: Aldosterone synthesis and secretion - Balaenoptera musculus (blue whale)
KEGG pathway bmus04925
Organism: Balaenoptera musculus (blue whale) (Eukaryotes > Animals > Mammals > Artiodactyla)
Projected from a reference pathway through KEGG orthologs, so not all of it need apply to this organism.
Class: Organismal Systems > Endocrine system

Aldosterone is a steroid hormone synthesized in and secreted from the outer layer of the adrenal cortex, the zona glomerulosa. Aldosterone plays an important role in the regulation of systemic blood pressure through the absorption of sodium and water. Angiotensin II (Ang II), potassium (K+) and adrenocorticotropin (ACTH) are the main extracellular stimuli which regulate aldosterone secretion. These physiological agonists all converge on two major intracellular signaling pathways: calcium (Ca2+) mobilization and an increase in cAMP production. The increase in cytosolic calcium levels activates calcium/calmodulin- dependent protein kinases (CaMK), and the increased cAMP levels stimulate the activity of cAMP-dependent protein kinase, or protein kinase A (PKA). The activated CaMK, and possibly PKA, activates transcription factors (NURR1 and NGF1B, CREB) to induce StAR and CYP11B2 expression, the early and late rate- limiting steps in aldosterone biosynthesis, respectively, thereby stimulating aldosterone secretion.

Interactions and regulation (reference wiring, genes placed by orthology):
* Key: -> activation, -| inhibition, => induced expression, =| repressed expression, --- binding, -+- dissociation, ..> indirect effect, -/- lost interaction, ... state change.
* AGT -> AGTR1
* AGTR1 -> GNAQ/GNA11
* GNAQ/GNA11 -> PLCB4 group (PLCB4, PLCB1, PLCB2, PLCB3)
* PLCB4 group -> D-myo-Inositol 1,4,5-trisphosphate; Diacylglycerol
* PLCB4 group -| KCNK3/KCNK9 (indirect effect)
* D-myo-Inositol 1,4,5-trisphosphate -> ITPR1/ITPR2/ITPR3
* Diacylglycerol -> PRKCA group (PRKCA, PRKCB, PRKCG, PRKCE)
* PRKCA group ..> PRKD2/PRKD1/PRKD3 (phosphorylation)
* PRKD2/PRKD1/PRKD3 -> the complex of ATF1 + CREB1 group (CREB1, ATF2, ATF4, CREB3L3, CREB3, CREB3L4, CREB3L1, CREB3L2, CREB5, ATF6B) (phosphorylation)
* Calcium cation -> CALML6 group (CALML6, CALM3, CALM1, CALML4, CALML5, CALM2, 118883503 [CALM], 118886337 [CALM])
* CALML6 group -> CAMK1D group (CAMK1D, CAMK1G, CAMK1, CAMK2G, CAMK2A, CAMK2D, CAMK2B, CAMK4)
* CAMK1D group -> the complex of ATF1 + CREB1 group (phosphorylation)
* NR4A2 => STAR
* NR4A1 => STAR
* CREB1 group => STAR
* POMC is linked to MC2R (relation type not given)
* MC2R -> GNAS/118882033 [GNAS]
* GNAS/118882033 [GNAS] -> ADCY1 group (ADCY1, ADCY2, ADCY3, ADCY4, ADCY5, ADCY6, ADCY7, ADCY8, ADCY9)
* ADCY1 group -> 3',5'-Cyclic AMP
* 3',5'-Cyclic AMP -> PRKACA/PRKACB
* PRKACA/PRKACB -> the complex of ATF1 + CREB1 group (phosphorylation)
* NPPA -> NPR1
* NPR1 -> 3',5'-Cyclic GMP
* 3',5'-Cyclic GMP -> PDE2A

Genes:
* 118884274: 3 beta-hydroxysteroid dehydrogenase/Delta 5-->4-isomerase [K00070; EC 1.1.1.145, 5.3.3.1]
* 118890390: cholesterol side-chain cleavage enzyme, mitochondrial [K00498; EC 1.14.15.6]
* 118903580: LOW QUALITY PROTEIN: steroid 21-hydroxylase [K00513; EC 1.14.14.16]
* ATP1A3 (118885866): sodium/potassium-transporting ATPase subunit alpha-3 isoform X1 [K01539; EC 7.2.2.13]
* 118891264: sodium/potassium-transporting ATPase subunit alpha-4 [K01539; EC 7.2.2.13]
* ATP1A2 (118891267): sodium/potassium-transporting ATPase subunit alpha-2 isoform X1 [K01539; EC 7.2.2.13]
* ATP1A1 (118892615): sodium/potassium-transporting ATPase subunit alpha-1 [K01539; EC 7.2.2.13]
* ATP1B2 (118886639): sodium/potassium-transporting ATPase subunit beta-2 [K01540]
* ATP1B4 (118888893): protein ATP1B4 isoform X1 [K01540]
* ATP1B1 (118892873): sodium/potassium-transporting ATPase subunit beta-1 [K01540]
* ATP1B3 (118894625): sodium/potassium-transporting ATPase subunit beta-3 [K01540]
* 118899485: sodium/potassium-transporting ATPase subunit beta-3-like [K01540]
* 118883503: calmodulin-1-like [K02183]
* CALML6 (118884881): calmodulin-like protein 6 isoform X1 [K02183]
* CALM3 (118885208): calmodulin-3 [K02183]
* 118886337: calmodulin-alpha-like [K02183]
* CALM1 (118889669): calmodulin-1 [K02183]
* CALML4 (118889785): calmodulin-like protein 4 isoform X1 [K02183]
* CALML5 (118890671): calmodulin-like protein 5 [K02183]
* CALM2 (118905963): calmodulin-2 [K02183]
* PRKCA (118886504): protein kinase C alpha type isoform X1 [K02677; EC 2.7.11.13]
* AGTR1 (118894942): type-1 angiotensin II receptor [K04166]
* MC2R (118880171): adrenocorticotropic hormone receptor [K04200]
* PRKACA (118892306): cAMP-dependent protein kinase catalytic subunit alpha [K04345; EC 2.7.11.11]
* PRKACB (118903730): cAMP-dependent protein kinase catalytic subunit beta isoform X1 [K04345; EC 2.7.11.11]
* ATF4 (118901599): cyclic AMP-dependent transcription factor ATF-4 [K04374]
* ATF2 (118898040): cyclic AMP-dependent transcription factor ATF-2 [K04450]
* NR4A1 (118901728): nuclear receptor subfamily 4 group A member 1 [K04465]
* CAMK2G (118882319): calcium/calmodulin-dependent protein kinase type II subunit gamma isoform X1 [K04515; EC 2.7.11.17]
* CAMK2A (118892452): calcium/calmodulin-dependent protein kinase type II subunit alpha isoform X1 [K04515; EC 2.7.11.17]
* CAMK2D (118895538): calcium/calmodulin-dependent protein kinase type II subunit delta isoform X1 [K04515; EC 2.7.11.17]
* CAMK2B (118900706): calcium/calmodulin-dependent protein kinase type II subunit beta isoform X1 [K04515; EC 2.7.11.17]
* GNAS (118882031): guanine nucleotide-binding protein G(s) subunit alpha isoforms XLas isoform X1 [K04632]
* 118882033: neuroendocrine secretory protein 55-like [K04632]
* GNAQ (118897318): guanine nucleotide-binding protein G(q) subunit alpha [K04634]
* GNA11 (118892955): guanine nucleotide-binding protein subunit alpha-11 [K04635]
* CACNA1C (118901684): voltage-dependent L-type calcium channel subunit alpha-1C isoform X1 [K04850]
* CACNA1D (118903384): voltage-dependent L-type calcium channel subunit alpha-1D isoform X1 [K04851]
* CACNA1F (118888578): voltage-dependent L-type calcium channel subunit alpha-1F isoform X1 [K04853]
* CACNA1G (118886887): voltage-dependent calcium channel T type alpha-1G [K04854]
* CACNA1H (118881710): voltage-dependent calcium channel T type alpha-1H [K04855]
* CACNA1I (118902446): voltage-dependent calcium channel T type alpha-1I [K04856]
* CACNA1S (118897154): voltage-dependent L-type calcium channel subunit alpha-1S isoform X1 [K04857]
* KCNK3 (118906440): potassium channel subfamily K member 3 [K04914]
* KCNK9 (118883249): potassium channel subfamily K member 9 [K04919]
* ITPR1 (118903530): inositol 1,4,5-triphosphate receptor type 1 [K04958]
* ITPR2 (118901583): inositol 1,4,5-triphosphate receptor type 2 [K04959]
* ITPR3 (118903133): inositol 1,4,5-triphosphate receptor type 3 [K04960]
* KCNJ5 (118898712): G protein-activated inward rectifier potassium channel 4 [K04999]
* POMC (118906098): pro-opiomelanocortin [K05228]
* ATP2B3 (118889034): plasma membrane calcium-transporting ATPase 3 isoform X1 [K05850; EC 7.2.2.10]
* ATP2B4 (118892526): plasma membrane calcium-transporting ATPase 4 isoform X1 [K05850; EC 7.2.2.10]
* ATP2B1 (118901613): plasma membrane calcium-transporting ATPase 1 isoform X1 [K05850; EC 7.2.2.10]
* ATP2B2 (118903863): plasma membrane calcium-transporting ATPase 2 isoform X1 [K05850; EC 7.2.2.10]
* PLCB4 (118881432): LOW QUALITY PROTEIN: 1-phosphatidylinositol 4,5-bisphosphate phosphodiesterase beta-4 [K05858; EC 3.1.4.11]
* PLCB1 (118881571): 1-phosphatidylinositol 4,5-bisphosphate phosphodiesterase beta-1 isoform X1 [K05858; EC 3.1.4.11]
* PLCB2 (118889857): LOW QUALITY PROTEIN: 1-phosphatidylinositol 4,5-bisphosphate phosphodiesterase beta-2 [K05858; EC 3.1.4.11]
* PLCB3 (118899866): 1-phosphatidylinositol 4,5-bisphosphate phosphodiesterase beta-3 [K05858; EC 3.1.4.11]
* CAMK4 (118892321): calcium/calmodulin-dependent protein kinase type IV isoform X1 [K05869; EC 2.7.11.17]
* CREB1 (118898344): cyclic AMP-responsive element-binding protein 1 isoform X1 [K05870]
* PRKD2 (118884529): LOW QUALITY PROTEIN: serine/threonine-protein kinase D2 [K06070; EC 2.7.11.13]
* PRKD1 (118890718): serine/threonine-protein kinase D1 isoform X1 [K06070; EC 2.7.11.13]
* PRKD3 (118905727): serine/threonine-protein kinase D3 isoform X1 [K06070; EC 2.7.11.13]
* LIPE (118885038): hormone-sensitive lipase isoform X1 [K07188; EC 3.1.1.79]
* ADCY1 (118900990): adenylate cyclase type 1 isoform X1 [K08041; EC 4.6.1.1]
* ADCY2 (118893277): adenylate cyclase type 2 isoform X1 [K08042; EC 4.6.1.1]
* ADCY3 (118905966): adenylate cyclase type 3 isoform X1 [K08043; EC 4.6.1.1]
* ADCY4 (118891059): adenylate cyclase type 4 isoform X1 [K08044; EC 4.6.1.1]
* ADCY5 (118894820): adenylate cyclase type 5 isoform X1 [K08045; EC 4.6.1.1]
* ADCY6 (118902170): adenylate cyclase type 6 isoform X1 [K08046; EC 4.6.1.1]
* ADCY7 (118884739): LOW QUALITY PROTEIN: adenylate cyclase type 7 [K08047; EC 4.6.1.1]
* ADCY8 (118883477): adenylate cyclase type 8 isoform X1 [K08048; EC 4.6.1.1]
* ADCY9 (118881054): adenylate cyclase type 9 [K08049; EC 4.6.1.1]
* NR4A2 (118898390): nuclear receptor subfamily 4 group A member 2 [K08558]
* CAMK1D (118889615): calcium/calmodulin-dependent protein kinase type 1D isoform X1 [K08794; EC 2.7.11.17]
* CAMK1G (118902544): calcium/calmodulin-dependent protein kinase type 1G isoform X1 [K08794; EC 2.7.11.17]
* CAMK1 (118903568): calcium/calmodulin-dependent protein kinase type 1 isoform X1 [K08794; EC 2.7.11.17]
* CREB5 (118900738): cyclic AMP-responsive element-binding protein 5 isoform X1 [K09047]
* CREB3L3 (118893647): cyclic AMP-responsive element-binding protein 3-like protein 3 [K09048]
* CREB3 (118896763): cyclic AMP-responsive element-binding protein 3 isoform X1 [K09048]
* CREB3L4 (118898110): cyclic AMP-responsive element-binding protein 3-like protein 4 isoform X1 [K09048]
* CREB3L1 (118898829): cyclic AMP-responsive element-binding protein 3-like protein 1 isoform X1 [K09048]
* CREB3L2 (118900696): cyclic AMP-responsive element-binding protein 3-like protein 2 [K09048]
* ATF6B (118904398): cyclic AMP-dependent transcription factor ATF-6 beta [K09049]
* ATF1 (118902504): activating transcription factor 1 [K09053]
* AGT (118882969): angiotensinogen [K09821]
* NPR1 (118883863): atrial natriuretic peptide receptor 1 isoform X1 [K12323; EC 4.6.1.2]
* NPPA (118902888): natriuretic peptide A [K12334]
* LDLR (118892230): low-density lipoprotein receptor [K12473]
* DAGLB (118881720): diacylglycerol lipase-beta isoform X1 [K13806; EC 3.1.1.116]
* DAGLA (118900130): LOW QUALITY PROTEIN: diacylglycerol lipase-alpha [K13806; EC 3.1.1.116]
* SCARB1 (118879870): scavenger receptor class B member 1 isoform X1 [K13885]
* ORAI1 (118880243): calcium release-activated calcium channel protein 1 [K16056]
* STAR (118887871): steroidogenic acute regulatory protein, mitochondrial [K16931]
* PRKCE (118905913): protein kinase C epsilon type isoform X1 [K18050; EC 2.7.11.13]
* PDE2A (118899925): cGMP-dependent 3',5'-cyclic phosphodiesterase isoform X1 [K18283; EC 3.1.4.17]
* PRKCB (118881786): protein kinase C beta type isoform X1 [K19662; EC 2.7.11.13]
* PRKCG (118884764): protein kinase C gamma type [K19663; EC 2.7.11.13]
